Fructose and mannose metabolism - Yersinia pestis CO92 (biovar Orientalis)
KEGG pathway ype00051
Organism: Yersinia pestis CO92 (biovar Orientalis) (Prokaryotes > Bacteria > Enterobacteria > Yersinia)
Projected from a reference pathway through KEGG orthologs, so not all of it need apply to this organism.
Class: Metabolism > Carbohydrate metabolism

## GDP-Man biosynthesis, Fru-6P => GDP-Man (module M01000, complete in this genome)
Step 1: D-Fructose 6-phosphate <=> D-Mannose 6-phosphate. D-Mannose 6-phosphate <=> D-Fructose 6-phosphate (R00772, EC 5.3.1.8). Catalysed by mannose-6-phosphate isomerase: manA (YPO2263).
Step 2: D-Mannose 6-phosphate <=> D-Mannose 1-phosphate (R01818, EC 5.4.2.8). Catalysed by phosphomannomutase: manB (YPO3097), manB (YPO2479).
Step 3: D-Mannose 1-phosphate => GDP-mannose. GTP + D-Mannose 1-phosphate <=> Diphosphate + GDP-mannose (R00885, EC 2.7.7.13). Catalysed by mannose-1-phosphate guanylyltransferase: manC (YPO3099).

## Further reactions
* D-Fructose => D-Fructose 6-phosphate. ATP + D-Fructose <=> ADP + D-Fructose 6-phosphate (R00760, EC 2.7.1.4). Catalysed by fructokinase: YPO3211.
* D-Fructose 6-phosphate => D-Fructose 1,6-bisphosphate. ATP + D-Fructose 6-phosphate <=> ADP + D-Fructose 1,6-bisphosphate (R00756, EC 2.7.1.11). Catalysed by 6-phosphofructokinase 1: pfkA (YPO0078).
* D-Fructose 1,6-bisphosphate => D-Fructose 6-phosphate. D-Fructose 1,6-bisphosphate + H2O <=> D-Fructose 6-phosphate + Orthophosphate (R00762, EC 3.1.3.11). Catalysed by fructose-1,6-bisphosphatase I: fbp (YPO3520).
* D-Fructose 1,6-bisphosphate <=> D-Glyceraldehyde 3-phosphate. D-Fructose 1,6-bisphosphate <=> Glycerone phosphate + D-Glyceraldehyde 3-phosphate (R01068, EC 4.1.2.13). Catalysed by fructose-bisphosphate aldolase, class II: YPO3960, fba (YPO0920).
* D-Glyceraldehyde 3-phosphate <=> Glycerone phosphate (R01015, EC 5.3.1.1). Catalysed by triosephosphate isomerase (TIM): tpi (YPO0085).
* D-Fructose 1-phosphate <=> Glycerone phosphate + D-Glyceraldehyde (R02568, EC 4.1.2.13). Catalysed by fructose-bisphosphate aldolase, class II: YPO3960, fba.
* D-Fructose 1-phosphate => D-Fructose 1,6-bisphosphate. ATP + D-Fructose 1-phosphate <=> ADP + D-Fructose 1,6-bisphosphate (R13203, EC 2.7.1.56). Catalysed by 1-phosphofructokinase: fpk (YPO1299).
* D-Fructose => D-Fructose 1-phosphate. Protein N(pi)-phospho-L-histidine + D-Fructose <=> Protein histidine + D-Fructose 1-phosphate (R03232, EC 2.7.1.202). Catalysed by fructose PTS system EIIB component: fruA (YPO1300).
* D-Mannose => D-Mannose 6-phosphate. Protein N(pi)-phospho-L-histidine + D-Mannose <=> Protein histidine + D-Mannose 6-phosphate (R02630, EC 2.7.1.191). Catalysed by mannose PTS system EIIA component: gptB (YPO1758); mannose PTS system EIIC component: manY (YPO1757); mannose PTS system EIID component: gptB (YPO1756).
* L-Rhamnose <=> L-Rhamnulose (R02437, EC 5.3.1.14). Catalysed by L-rhamnose isomerase: b3903 (YPO0329).
* L-Rhamnulose => L-Rhamnulose 1-phosphate. ATP + L-Rhamnulose <=> ADP + L-Rhamnulose 1-phosphate (R03014, EC 2.7.1.5). Catalysed by rhamnulokinase: b3904 (YPO0330).
* L-Rhamnulose 1-phosphate => (S)-Lactaldehyde + Glycerone phosphate. L-Rhamnulose 1-phosphate <=> Glycerone phosphate + (S)-Lactaldehyde (R02263, EC 4.1.2.19). Catalysed by rhamnulose-1-phosphate aldolase: b3902 (YPO0328).
* alpha-D-Glucose <=> D-Fructose (R00878, EC 5.3.1.5). Catalysed by xylose isomerase: xylA (YPO4038).
* D-Allose 6-phosphate <=> D-Allulose 6-phosphate (R09030, EC 5.3.1.6). Catalysed by ribose 5-phosphate isomerase B: rpiB (YPO3353).
* L-Fuconate => 2-Dehydro-3-deoxy-L-fuconate. L-Fuconate <=> 2-Dehydro-3-deoxy-L-fuconate + H2O (R03688, EC 4.2.1.68). Catalysed by L-fuconate dehydratase: YPO1567.
* 2-Dehydro-3-deoxy-L-fuconate => 2,4-Diketo-3-deoxy-L-fuconate. 2-Dehydro-3-deoxy-L-fuconate + NAD+ <=> 2,4-Diketo-3-deoxy-L-fuconate + NADH + H+ (R10690, EC 1.1.1.434). Catalysed by 2-dehydro-3-deoxy-L-fuconate 4-dehydrogenase: YPO1565.
* D-Mannitol 1-phosphate <=> D-Fructose 6-phosphate. D-Mannitol 1-phosphate + NAD+ <=> D-Fructose 6-phosphate + NADH + H+ (R00758, EC 1.1.1.17). Catalysed by mannitol-1-phosphate 5-dehydrogenase: mtlD (YPO4067).
* Mannitol <=> D-Fructose. Mannitol + NAD+ <=> D-Fructose + NADH + H+ (R00868, EC 1.1.1.11). Catalysed by D-arabinitol 4-dehydrogenase: dalD (YPO2325).
* D-Mannitol 1-phosphate <=> Mannitol. D-Mannitol 1-phosphate + H2O <=> Mannitol + Orthophosphate (R02167, EC 3.1.3.22). Catalysed by mannitol-1-/sugar-/sorbitol-6-phosphatase: YPO2562; mannitol-1-/sugar-/sorbitol-6-/2-deoxyglucose-6-phosphatase: YPO2446.
* Mannitol => D-Mannitol 1-phosphate. Protein N(pi)-phospho-L-histidine + Mannitol <=> Protein histidine + D-Mannitol 1-phosphate (R02704, EC 2.7.1.197). Catalysed by mannitol PTS system EIIA component: mtlA (YPO4068).

## Compounds on the reference map, across all species
D-Fructose 6-phosphate; D-Fructose; GDP-mannose; Glycerone phosphate; D-Glyceraldehyde 3-phosphate; D-Mannose; (S)-Lactate; L-Sorbose; alpha-D-Glucose; D-Mannose 6-phosphate; GDP-L-fucose; D-Fructose 1,6-bisphosphate; Mannitol; (S)-Lactaldehyde; Mannan; L-Rhamnose; D-Glyceraldehyde; D-Mannose 1-phosphate; D-Mannitol 1-phosphate; beta-D-Fructose 2,6-bisphosphate; D-Sorbitol; L-Rhamnulose; GDP-D-mannuronate; L-Fucose; D-Fructose 1-phosphate; Sorbitol 6-phosphate; L-Fuculose 1-phosphate; L-Rhamnulose 1-phosphate; GDP-4-dehydro-6-deoxy-D-mannose; Fructan; D-Allose; L-Fuconate; L-Fuculose; (Alginate)n; L-Rhamnonate; L-Rhamnofuranose; 1,4-beta-D-Mannan; Sorbose 1-phosphate; D-Allose 6-phosphate; GDP-6-deoxy-D-talose; L-Fucose 1-phosphate; L-Rhamnono-1,4-lactone; GDP-6-deoxy-D-mannose; beta-D-Fructose 2-phosphate; 2-Dehydro-3-deoxy-L-fuconate; 2-Dehydro-3-deoxy-L-rhamnonate; (beta-D-Mannuronate)n; Oligouronide with 4-deoxy-alpha-L-erythro-hex-4-enopyranuronosyl group; ADP-mannose; 2-(alpha-D-Mannosyl)-3-phosphoglycerate; 2-O-(alpha-D-Mannosyl)-D-glycerate; L-Fucono-1,5-lactone; D-Allulose 6-phosphate; 2,4-Diketo-3-deoxy-L-fuconate; beta-L-Fucopyranose

## Modules complete in this genome
* GDP-Man biosynthesis, Fru-6P => GDP-Man (M01000)

## Related pathways
* Glycolysis / Gluconeogenesis; Galactose metabolism; Ascorbate and aldarate metabolism; Amino sugar and nucleotide sugar metabolism; Pyruvate metabolism
